Organism: Oryza sativa Kitaake
Source: MapMan bin assignment (PLAZA 5.0)

Subgroup 1 (1):
OsKitaake09g117200

MapMan bin: Lipid metabolism > glycerolipid biosynthesis > triacylglycerol > phospholipid:diacylglycerol acyltransferase activities
Identifier: 5.2.3.2
Parent bin: Lipid metabolism > glycerolipid biosynthesis > triacylglycerol
Child terms with annotated genes: Lipid metabolism > glycerolipid biosynthesis > triacylglycerol > phospholipid:diacylglycerol acyltransferase activities > phospholipid:diacylglycerol acyltransferase (PDAT) (1)
